Non-phosphorylated Entner-Doudoroff pathway in Lentilitoribacter Alg239-R112

Genome GCF_900537175.1 (Alphaproteobacteria); 10 of 11 orthologous groups present.

- Gdh, Glucose 1-dehydrogenase (COG1063; EC 1.1.1.47): G3W54_RS02210 (WP_162651515.1, 332 aa), G3W54_RS05005 (WP_162652018.1, 329 aa), G3W54_RS12665 (WP_244627888.1, 350 aa), G3W54_RS17285 (WP_162654557.1, 345 aa)
- Gld, Glucose 1-dehydrogenase (COG2303; EC 1.1.5.9): G3W54_RS05015 (WP_162652019.1, 536 aa), G3W54_RS09555 (WP_162652833.1, 538 aa), G3W54_RS14475 (WP_162653989.1, 553 aa), G3W54_RS19095 (WP_162654871.1, 533 aa)
- Gnl, Gluconolactonase (COG3386; EC 3.1.1.17): G3W54_RS07710 (WP_244627858.1, 290 aa), G3W54_RS11335 (WP_162653151.1, 292 aa), G3W54_RS17295 (WP_162654559.1, 299 aa), G3W54_RS18775 (WP_162654815.1, 320 aa)
- GntK, Gluconate kinase (COG3265; EC 2.7.1.12): G3W54_RS17270 (WP_244627979.1, 175 aa)
- GntF, Gluconate kinase (COG1070; EC 2.7.1.12): G3W54_RS02215 (WP_162651516.1, 463 aa), G3W54_RS09125 (WP_162652754.1, 483 aa), G3W54_RS10090 (WP_162652932.1, 500 aa), G3W54_RS10255 (WP_162652961.1, 421 aa), G3W54_RS10275 (WP_162652964.1, 514 aa)
- Gad, Gluconate dehydratase (COG4948; EC 4.2.1.39): G3W54_RS09280 (WP_162652783.1, 371 aa), G3W54_RS09290 (WP_162652785.1, 388 aa), G3W54_RS09525 (WP_162652827.1, 368 aa), G3W54_RS10335 (WP_162652974.1, 429 aa)
- CutA, Glyceraldehyde dehydrogenase large chain (COG1529; EC 1.2.99.8): G3W54_RS05365 (WP_162652082.1, 913 aa), G3W54_RS09390 (WP_162652804.1, 806 aa)
- CutB, Glyceraldehyde dehydrogenase medium chain (COG1319; EC 1.2.99.8): G3W54_RS05360 (WP_162652081.1, 276 aa), G3W54_RS09380 (WP_162652803.1, 284 aa)
- CutC, Glyceraldehyde dehydrogenase small chain (COG2080; EC 1.2.99.8): G3W54_RS05365 (WP_162652082.1, 913 aa), G3W54_RS09385 (WP_174244220.1, 163 aa)
- GckA, Glycerate 2-kinase (COG2379; EC 2.7.1.165): G3W54_RS13255 (WP_162653710.1, 368 aa)
Not found in this genome: GarK (COG1929)
